Organism: Planococcus donghaensis. Proteins placed by automatic annotation (unreviewed entries).

Other members. Genes: efp (BCM40_08805, A0A1C7EHN3)

Pathway: polypeptide chain elongation (protein biosynthesis) in Planococcus donghaensis.
